Organism: Vanilla planifolia
Source: MapMan bin assignment (PLAZA 5.0)

Genes assigned to this bin (2):
- HPP92_003653
- HPP92_024782

MapMan bin: RNA biosynthesis > transcriptional regulation > NIN-like  transcription factor superfamily > transcription factor (RKD)
Identifier: 15.5.6.1
Parent bin: RNA biosynthesis > transcriptional regulation > NIN-like  transcription factor superfamily
